# Biotin metabolism - Rhodoferax koreensis
KEGG pathway rhy00780
Organism: Rhodoferax koreensis (Prokaryotes > Bacteria > Betaproteobacteria > Rhodoferax)
Genes are placed on KEGG's reference pathway by orthology. The organism may not use every step.
Class: Metabolism > Metabolism of cofactors and vitamins

Biotin (vitamin H or vitamin B7) is the essential cofactor of biotin-dependent carboxylases, such as pyruvate carboxylase and acetyl-CoA carboxylase. Mammals cannot synthesize biotin, while in bacteria, fungi, and plants it is synthesized from pimelate thioester through different pathways. In E. coli and many organisms, pimelate thioester is derived from malonyl-ACP. The pathway starts with the methylation to malonyl-ACP methyl ester, followed by the fatty acid chain elongation cycle to form pimeloyl-ACP methyl ester, which is then demethylated to form pimeloyl-ACP. Pimeloyl-ACP is converted to biotin through the final four steps in the biotin bicyclic ring assembly, which are conserved among biotin-producing organisms. In B. subtilis, biotin is derived from pimeloyl-ACP formed by oxidative cleavage of long-chain acyl-ACPs. Some bacteria synthesize biotin from pimeloyl-CoA derived from pimelate. Biotin is covalently attached to biotin-dependent carboxylase by biotin protein ligase, also known as holocarboxylase synthase in mammals, to form an active holocarboxylase. After degradation of the biotinylated carboxylase into biocytin, it is further degraded by biotinidase to release free biotin, which is recycled in holocarboxylase synthesis. Biotin is catabolized by beta-oxidation of the valeric acid side chain or oxidation of sulfur in the heterocyclic ring.

[Biotin biosynthesis, pimeloyl-ACP/CoA => biotin (module M00123, complete in this genome)]
(1) Pimeloyl-[acyl-carrier protein] => 8-Amino-7-oxononanoate. Pimeloyl-[acyl-carrier protein] + L-Alanine <=> 8-Amino-7-oxononanoate + Acyl-carrier protein + CO2 (R10124, EC 2.3.1.47). Catalysed by 8-amino-7-oxononanoate synthase: RD110_23170.
(2) New starting compound: Pimeloyl-CoA => 8-Amino-7-oxononanoate. Pimeloyl-CoA + L-Alanine <=> 8-Amino-7-oxononanoate + CoA + CO2 (R03210, EC 2.3.1.47). Catalysed by 8-amino-7-oxononanoate synthase: RD110_23170.
(3) 8-Amino-7-oxononanoate => 7,8-Diaminononanoate. S-Adenosyl-L-methionine + 8-Amino-7-oxononanoate <=> S-Adenosyl-4-methylthio-2-oxobutanoate + 7,8-Diaminononanoate (R03231, EC 2.6.1.62). Catalysed by adenosylmethionine---8-amino-7-oxononanoate aminotransferase: RD110_23165.
(4) 7,8-Diaminononanoate => Dethiobiotin. ATP + 7,8-Diaminononanoate + CO2 <=> ADP + Orthophosphate + Dethiobiotin (R03182, EC 6.3.3.3). Catalysed by dethiobiotin synthetase: RD110_23175.
(5) Dethiobiotin => Biotin. Dethiobiotin + Sulfur donor + 2 S-Adenosyl-L-methionine + 2 e- + 2 H+ <=> Biotin + 2 L-Methionine + 2 5'-Deoxyadenosine (R01078, EC 2.8.1.6). Catalysed by biotin synthase: RD110_23155.

[Pimeloyl-ACP biosynthesis, BioC-BioH pathway, malonyl-ACP => pimeloyl-ACP (module M00572, partly present)]
(1) Malonyl-[acyl-carrier protein] => Malonyl-[acp] methyl ester. S-Adenosyl-L-methionine + Malonyl-[acyl-carrier protein] <=> S-Adenosyl-L-homocysteine + Malonyl-[acp] methyl ester (R09543, EC 2.1.1.197). Catalysed by malonyl-CoA O-methyltransferase: RD110_23500.
(2) Malonyl-[acp] methyl ester => 3-Ketoglutaryl-[acp] methyl ester. Malonyl-[acp] methyl ester + Malonyl-[acyl-carrier protein] <=> 3-Ketoglutaryl-[acp] methyl ester + CO2 + Acyl-carrier protein (R10115, EC 2.3.1.179). Catalysed by 3-oxoacyl-[acyl-carrier-protein] synthase II: RD110_06965.
(3) 3-Ketoglutaryl-[acp] methyl ester => 3-Hydroxyglutaryl-[acp] methyl ester. 3-Ketoglutaryl-[acp] methyl ester + NADPH + H+ <=> 3-Hydroxyglutaryl-[acp] methyl ester + NADP+ (R10116, EC 1.1.1.100). Catalysed by 3-oxoacyl-[acyl-carrier protein] reductase: RD110_00060, RD110_02510, fabG (RD110_04670), RD110_05585, RD110_06255, fabG (RD110_06955), RD110_10375, RD110_11790, RD110_13250, RD110_17645, RD110_24515, RD110_24645.
(4) 3-Hydroxyglutaryl-[acp] methyl ester => Enoylglutaryl-[acp] methyl ester. 3-Hydroxyglutaryl-[acp] methyl ester <=> Enoylglutaryl-[acp] methyl ester + H2O (R10117, EC 4.2.1.59). Catalysed by 3-hydroxyacyl-[acyl-carrier-protein] dehydratase: RD110_19755.
(5) Enoylglutaryl-[acp] methyl ester => Glutaryl-[acp] methyl ester. Enoylglutaryl-[acp] methyl ester + NADPH + H+ <=> Glutaryl-[acp] methyl ester + NADP+ (R10118, EC 1.3.1.10). Catalysed by enoyl-[acyl-carrier protein] reductase I: RD110_14510.
(6) Glutaryl-[acp] methyl ester => 3-Ketopimeloyl-[acp] methyl ester. Glutaryl-[acp] methyl ester + Malonyl-[acyl-carrier protein] <=> 3-Ketopimeloyl-[acp] methyl ester + CO2 + Acyl-carrier protein (R10119, EC 2.3.1.179). Catalysed by 3-oxoacyl-[acyl-carrier-protein] synthase II: RD110_06965.
(7) 3-Ketopimeloyl-[acp] methyl ester => 3-Hydroxypimeloyl-[acp] methyl ester. 3-Ketopimeloyl-[acp] methyl ester + NADPH + H+ <=> 3-Hydroxypimeloyl-[acp] methyl ester + NADP+ (R10120, EC 1.1.1.100). Catalysed by 3-oxoacyl-[acyl-carrier protein] reductase: RD110_00060, RD110_02510, fabG, RD110_05585, RD110_06255, RD110_10375, RD110_11790, RD110_13250, RD110_17645, RD110_24515, RD110_24645.
(8) 3-Hydroxypimeloyl-[acp] methyl ester => Enoylpimeloyl-[acp] methyl ester. 3-Hydroxypimeloyl-[acp] methyl ester <=> Enoylpimeloyl-[acp] methyl ester + H2O (R10121, EC 4.2.1.59). Catalysed by 3-hydroxyacyl-[acyl-carrier-protein] dehydratase: RD110_19755.
(9) Enoylpimeloyl-[acp] methyl ester => Pimeloyl-[acyl-carrier protein] methyl ester. Enoylpimeloyl-[acp] methyl ester + NADPH + H+ <=> Pimeloyl-[acyl-carrier protein] methyl ester + NADP+ (R10122, EC 1.3.1.10). Catalysed by enoyl-[acyl-carrier protein] reductase I: RD110_14510.
(10) Pimeloyl-[acyl-carrier protein] methyl ester => Pimeloyl-[acyl-carrier protein]. Reaction R09725. No gene is listed for this step.

[Further reactions]
* 8-Amino-7-(carboxyamino)nonanoate => Dethiobiotin. 8-Amino-7-(carboxyamino)nonanoate + ATP <=> Dethiobiotin + ADP + Orthophosphate (R12934, EC 6.3.3.3). Catalysed by dethiobiotin synthetase: RD110_23175.
* Biotin => Biotinyl-5'-AMP. ATP + Biotin <=> Diphosphate + Biotinyl-5'-AMP (R01074, EC 6.3.4.15). Catalysed by BirA family transcriptional regulator, biotin operon repressor / biotin---[acetyl-CoA-carboxylase] ligase: RD110_26430.
* Biotinyl-5'-AMP => Holo-[carboxylase]. Biotinyl-5'-AMP + Apo-[carboxylase] <=> AMP + Holo-[carboxylase] (R05145, EC 6.3.4.15). Catalysed by BirA family transcriptional regulator, biotin operon repressor / biotin---[acetyl-CoA-carboxylase] ligase: RD110_26430.

[Compounds on the reference map, across all species]
L-Lysine; Urea; Biotin; 7,8-Diaminononanoate; Pimeloyl-CoA; 8-Amino-7-oxononanoate; Malonyl-[acyl-carrier protein]; Biotinyl-CoA; Dethiobiotin; Pimelate; Biocytin; Biotinyl-5'-AMP; Holo-[carboxylase]; Malonyl-[acp] methyl ester; Pimeloyl-[acyl-carrier protein]; Pimeloyl-[acyl-carrier protein] methyl ester; 3-Ketoglutaryl-[acp] methyl ester; 3-Hydroxyglutaryl-[acp] methyl ester; Enoylglutaryl-[acp] methyl ester; Glutaryl-[acp] methyl ester; 3-Ketopimeloyl-[acp] methyl ester; 3-Hydroxypimeloyl-[acp] methyl ester; Enoylpimeloyl-[acp] methyl ester; Bisnorbiotin; Tetranorbiotin; Biotin sulfoxide; Biotin sulfone; Long-chain acyl-[acyl-carrier protein]; 8-Amino-7-(carboxyamino)nonanoate

[Modules complete in this genome]
* Biotin biosynthesis, pimeloyl-ACP/CoA => biotin (M00123)

[Related pathways]
* Fatty acid biosynthesis; Lysine degradation
